One subsystem of EMBL GEMs Mycobacterium iranicum DSM 45541, a genome-scale metabolic model of Mycobacterium iranicum DSM 45541: 17 reactions and 20 genes.
The model file names no subsystems; reactions are grouped by the subsystem or pathway that their identifiers have in BiGG, VMH, KEGG or MetaCyc, so a group may be only a fragment of its pathway.

reaction | equation | compartment | EC | gene rule | PMID
3-hydroxyisobutyryl-CoA hydrolase | H2O + (S)-3-Hydroxyisobutyryl-CoA => CoA + H+ + 3-Hydroxy-2-methylpropanoate | cytosol | 3.1.2.4 | WP_085178070.1 | -
3-hydroxyisobutyrate dehydrogenase | NAD+ + 3-Hydroxy-2-methylpropanoate => H+ + NADH + (S)-Methylmalonate semialdehyde | cytosol | 1.1.1.35 | WP_085172907.1 or ACZ02S_RS20265 [WP_085178358_1] | -
Acetolactate synthase | H+ + 2 Pyruvate => (S)-2-Acetolactate + CO2 | cytosol | 2.2.1.6 | (ACZ02S_RS26235 [WP_024446750_1] and ilvN [WP_085174710_1]) or (ACZ02S_RS10035 [WP_024447861_1] and ilvN [WP_085174710_1]) | -
Acyl CoA dehydrogenase  isobutyryl CoA | O2 + 2 Isobutyryl-CoA => 2 H2O + 2 2-Methylprop-2-enoyl-CoA | cytosol | 1.3.99.2 | WP_024448369.1 or WP_085171621.1 | -
Dihydroxy-acid dehydratase (2,3-dihydroxy-3-methylbutanoate) | (R)-2,3-Dihydroxy-3-methylbutanoate => 3-Methyl-2-oxobutanoate + H2O | cytosol | 4.2.1.9 | ACZ02S_RS22185 [WP_081660092_1] or WP_085173377.1 or WP_085178210.1 | -
2-isopropylmalate synthase | 3-Methyl-2-oxobutanoate + Acetyl-CoA + H2O => 3-Carboxy-3-hydroxy-4-methylpentanoate + CoA + H+ | cytosol | 2.3.3.13 | WP_024447191.1 | -
2-isopropylmalate hydratase | 2-Isopropylmaleate + H2O <=> 3-Carboxy-3-hydroxy-4-methylpentanoate | cytosol | 4.2.1.33 | leuD [WP_085174690_1] and leuC [WP_085174692_1] | -
Valine transaminase | 2-Oxoglutarate + L-Valine <=> 3-Methyl-2-oxobutanoate + L-Glutamate | cytosol | 2.6.1.6 | WP_024448131.1 or ACZ02S_RS18005 [WP_085173880_1] | -
Isoleucine transaminase | 2-Oxoglutarate + L-Isoleucine <=> (S)-3-Methyl-2-oxopentanoate + L-Glutamate | cytosol | 2.6.1.42 | WP_024448131.1 or ACZ02S_RS18005 [WP_085173880_1] | -
Leucine transaminase | 2-Oxoglutarate + L-Leucine <=> 4-Methyl-2-oxopentanoate + L-Glutamate | cytosol | 2.6.1.67 | WP_024448131.1 or ACZ02S_RS18005 [WP_085173880_1] | -
3-isopropylmalate dehydrogenase | 3-Carboxy-2-hydroxy-4-methylpentanoate + NAD+ => 3-Carboxy-4-methyl-2-oxopentanoate + H+ + NADH | cytosol | 1.1.1.85 | ACZ02S_RS10070 [WP_085174702_1] | -
2-Oxo-4-methyl-3-carboxypentanoate decarboxylation | 3-Carboxy-4-methyl-2-oxopentanoate + H+ => 4-Methyl-2-oxopentanoate + CO2 | cytosol | 1.1.1.85 | none (spontaneous) | -
3-isopropylmalate dehydratase | 3-Carboxy-2-hydroxy-4-methylpentanoate <=> 2-Isopropylmaleate + H2O | cytosol | 4.2.1.33 | leuD [WP_085174690_1] and leuC [WP_085174692_1] | -
L-threonine deaminase | L-Threonine => 2-Oxobutanoate + Ammonium | cytosol | 4.3.1.19 | WP_085175661.1 or WP_085178043.1 | -
2-aceto-2-hydroxybutanoate synthase | 2-Oxobutanoate + H+ + Pyruvate => (S)-2-Aceto-2-hydroxybutanoate + CO2 | cytosol | 2.2.1.6 | - | -
Ketol-acid reductoisomerase (2-Acetolactate) | (S)-2-Aceto-2-hydroxybutanoate + H+ + NADPH <=> (R)-2,3-Dihydroxy-3-methylpentanoate + NADP+ | cytosol | 1.1.1.86 | WP_024447863.1 | -
Dihydroxy-acid dehydratase (2,3-dihydroxy-3-methylpentanoate) | (R)-2,3-Dihydroxy-3-methylpentanoate => (S)-3-Methyl-2-oxopentanoate + H2O | cytosol | 4.2.1.9 | ACZ02S_RS22185 [WP_081660092_1] or WP_085173377.1 | -

Genes: WP_085178070.1, ACZ02S_RS26235, ilvN, ACZ02S_RS10035, WP_024448369.1, WP_085171621.1, ACZ02S_RS22185, WP_085173377.1, WP_085178210.1, WP_085172907.1, ACZ02S_RS20265, WP_024448131.1, ACZ02S_RS18005, ACZ02S_RS10070, leuD, leuC, WP_024447191.1, WP_024447863.1, WP_085175661.1, WP_085178043.1

Subsystem: Valine, leucine, and isoleucine metabolism